One subsystem of EMBL GEMs Mucilaginibacter paludis DSM 18603, a genome-scale metabolic model of Mucilaginibacter paludis DSM 18603: 80 reactions and 4 genes.
The model file names no subsystems; reactions are grouped by the subsystem or pathway that their identifiers have in BiGG, VMH, KEGG or MetaCyc, so a group may be only a fragment of its pathway.

reaction | equation | compartment | EC | gene rule | PMID
5-Dehydro-D-gluconate transport via diffusion (extracellular to periplasm) | 5-Dehydro-D-gluconate [extracellular space] ⇌ 5-Dehydro-D-gluconate [periplasm] | several | - | - | -
Acetate transport via diffusion (extracellular to periplasm) | Acetate [extracellular space] ⇌ Acetate [periplasm] | several | - | WP_008513361.1 or WP_040627641.1 | -
Adenine transport via diffusion (extracellular to periplasm) | Adenine [extracellular space] ⇌ Adenine [periplasm] | several | - | - | -
Alpha-ketoglutarate transport via diffusion (extracellular to periplasm) | 2-Oxoglutarate [extracellular space] ⇌ 2-Oxoglutarate [periplasm] | several | - | - | -
D-alanyl-D-alanine (DalaDala) transport via diffusion (extracellular to periplasm) | D-Alanyl-D-alanine [extracellular space] ⇌ D-Alanyl-D-alanine [periplasm] | several | - | - | -
L-asparagine transport via diffusion (extracellular to periplasm) | L-Asparagine [extracellular space] ⇌ L-Asparagine [periplasm] | several | - | - | -
Arsenite transport via diffusion (extracellular to periplasm) | Arsenite [extracellular space] ⇌ Arsenite [periplasm] | several | - | - | -
Butyrate transport via diffusion (extracellular to periplasm) | Butyrate (n-C4:0) [extracellular space] ⇌ Butyrate (n-C4:0) [periplasm] | several | - | WP_008513361.1 or WP_040627641.1 | -
Calcium (Ca+2) transport via diffusion (extracellular to periplasm) | Calcium [extracellular space] ⇌ Calcium [periplasm] | several | 3.6.3.8 | WP_008513361.1 or WP_040627641.1 | -
Cadmium (Cd+2) transport via diffusion (extracellular to periplasm) | Cadmium [extracellular space] ⇌ Cadmium [periplasm] | several | - | WP_008513361.1 or WP_040627641.1 | -
Cellobiose transport transport via diffusion extracellular to periplasm | Cellobiose [extracellular space] ⇌ Cellobiose [periplasm] | several | - | WP_008509035.1 | -
Cellobiose transport via permease | Cellobiose [periplasm] → Cellobiose [cytosol] | several | - | - | -
Chloride (Cl-1) transport via diffusion (extracellular to periplasm) | Chloride [extracellular space] ⇌ Chloride [periplasm] | several | - | WP_008513361.1 or WP_040627641.1 | -
CO2 transport via diffusion (extracellular to periplasm) | CO2 [extracellular space] ⇌ CO2 [periplasm] | several | - | WP_008513361.1 or WP_040627641.1 | -
Cobalt (Co+2) transport via diffusion (extracellular to periplasm) | Co2+ [extracellular space] ⇌ Co2+ [periplasm] | several | - | WP_008513361.1 or WP_040627641.1 | -
L-carnitine transport via diffusion (extracellular to periplasm) | L-Carnitine [extracellular space] ⇌ L-Carnitine [periplasm] | several | - | - | -
Copper (Cu+2) transport via diffusion (extracellular to periplasm) | Cu2+ [extracellular space] ⇌ Cu2+ [periplasm] | several | - | WP_008513361.1 or WP_040627641.1 | -
D-arabinose transport via diffusion (extracellular to periplasm) | D Arabinose [extracellular space] ⇌ D Arabinose [periplasm] | several | - | WP_008509035.1 | -
Deoxyguanosine transport via diffusion (extracellular to periplasm) | Deoxyguanosine [extracellular space] ⇌ Deoxyguanosine [periplasm] | several | - | - | -
Deoxyinosine transport via diffusion (extracellular to periplasm) | Deoxyinosine [extracellular space] ⇌ Deoxyinosine [periplasm] | several | - | - | -
Ethanol transport via diffusion (extracellular to periplasm) | Ethanol [extracellular space] ⇌ Ethanol [periplasm] | several | - | WP_008513361.1 or WP_040627641.1 | -
Iron (II) transport via diffusion (extracellular to periplasm) | Fe2+ [extracellular space] ⇌ Fe2+ [periplasm] | several | - | WP_008513361.1 or WP_040627641.1 | -
Iron (III) transport via diffusion (extracellular to periplasm) | Fe3+ [extracellular space] ⇌ Fe3+ [periplasm] | several | - | WP_008513361.1 or WP_040627641.1 | -
Formate transport via diffusion (extracellular to periplasm) | Formate [extracellular space] ⇌ Formate [periplasm] | several | - | WP_008513361.1 or WP_040627641.1 | -
D-fructose transport via diffusion (extracellular to periplasm) | D-Fructose [extracellular space] ⇌ D-Fructose [periplasm] | several | - | - | -
L-fucose transport via diffusion (extracellular to periplasm) | L-Fucose [extracellular space] ⇌ L-Fucose [periplasm] | several | - | - | -
Fumarate transport via diffusion (extracellular to periplasm) | Fumarate [extracellular space] ⇌ Fumarate [periplasm] | several | - | - | -
D-glucose 1-phosphate transport via diffusion | D-Glucose 1-phosphate [extracellular space] ⇌ D-Glucose 1-phosphate [periplasm] | several | - | - | -
Glycero-3-phosphoethanolamine transport via diffusion (extracellular to periplasm) | Sn-Glycero-3-phosphoethanolamine [extracellular space] ⇌ Sn-Glycero-3-phosphoethanolamine [periplasm] | several | - | - | -
D-galactose 1-phosphate transport via diffusion (extracellular to periplasm) | Alpha-D-Galactose 1-phosphate [extracellular space] ⇌ Alpha-D-Galactose 1-phosphate [periplasm] | several | - | - | -
D-galactose transport via diffusion (extracellular to periplasm) | D-Galactose [extracellular space] ⇌ D-Galactose [periplasm] | several | - | - | -
D-galacturonate transport via diffusion (extracellular to periplasm) | D-Galacturonate [extracellular space] ⇌ D-Galacturonate [periplasm] | several | - | WP_008513361.1 or WP_040627641.1 | -
D-glucuronat transport via diffusion (extracellular to periplasm) | D-Glucuronate [extracellular space] ⇌ D-Glucuronate [periplasm] | several | - | WP_008513361.1 or WP_040627641.1 | -
L-glutamine transport via diffusion (extracellular to periplasm) | L-Glutamine [extracellular space] ⇌ L-Glutamine [periplasm] | several | - | - | -
Glycerol-3-phosphate transport via diffusion (extracellular to periplasm) | Glycerol 3-phosphate [extracellular space] ⇌ Glycerol 3-phosphate [periplasm] | several | - | - | -
Glycerol transport via diffusion (extracellular to periplasm) | Glycerol [extracellular space] ⇌ Glycerol [periplasm] | several | - | WP_008513361.1 or WP_040627641.1 | -
Guanosine transport via diffusion (extracellular to periplasm) | Guanosine [extracellular space] ⇌ Guanosine [periplasm] | several | - | - | -
Glutathione transport via diffusion (extracellular to periplasm) | Reduced glutathione [extracellular space] ⇌ Reduced glutathione [periplasm] | several | - | - | -
H2O transport via diffusion (extracellular to periplasm) | H2O [extracellular space] ⇌ H2O [periplasm] | several | - | WP_008509644.1 or WP_008513361.1 or WP_040627641.1 (can also be spontaneous) | -
H2s transport via diffusion (extracellular to periplasm) | Hydrogen sulfide [extracellular space] ⇌ Hydrogen sulfide [periplasm] | several | - | - | -
Hydrogen transport via diffusion (extracellular to periplasm) | H2 [extracellular space] ⇌ H2 [periplasm] | several | - | WP_008513361.1 or WP_040627641.1 | -
Proton transport via diffusion (extracellular to periplasm) | H+ [extracellular space] ⇌ H+ [periplasm] | several | - | WP_008513361.1 or WP_040627641.1 | -
Hexanoate transport via diffusion (extracellular to periplasm) | Hexanoate (n-C6:0) [extracellular space] ⇌ Hexanoate (n-C6:0) [periplasm] | several | - | - | -
Hypoxanthine transport via diffusion (extracellular to periplasm) | Hypoxanthine [extracellular space] ⇌ Hypoxanthine [periplasm] | several | - | WP_008513361.1 or WP_040627641.1 | -
L-idonate transport via diffusion (extracellular to periplasm) | L-Idonate [extracellular space] ⇌ L-Idonate [periplasm] | several | - | - | -
L-isoleucine transport via diffusion (extracellular to periplasm) | L-Isoleucine [extracellular space] ⇌ L-Isoleucine [periplasm] | several | - | WP_008513361.1 or WP_040627641.1 | -
Inositol transport via diffusion (extracellular to periplasm) | Myo-Inositol [extracellular space] ⇌ Myo-Inositol [periplasm] | several | - | - | -
Potassium transport via diffusion (extracellular to periplasm) | Potassium [extracellular space] ⇌ Potassium [periplasm] | several | - | WP_008513361.1 or WP_040627641.1 | -
Lactose transport via diffusion (extracellular to periplasm) | Lactose [extracellular space] ⇌ Lactose [periplasm] | several | - | - | -
L-leucine transport via diffusion (extracellular to periplasm) | L-Leucine [extracellular space] ⇌ L-Leucine [periplasm] | several | - | WP_008513361.1 or WP_040627641.1 | -
L-Lyxose transport via diffusion (extracellular to periplasm) | L-Lyxose [extracellular space] ⇌ L-Lyxose [periplasm] | several | - | - | -
Malate transport via diffusion (extracellular to periplasm) | L-Malate [extracellular space] ⇌ L-Malate [periplasm] | several | - | - | -
Methanol transport via diffusion (extracellular to periplasm) | Methanol [extracellular space] ⇌ Methanol [periplasm] | several | - | WP_008513361.1 or WP_040627641.1 | -
L-methionine transport via diffusion (extracellular to periplasm) | L-Methionine [extracellular space] ⇌ L-Methionine [periplasm] | several | - | - | -
Magnesium (Mg+2) transport via diffusion (extracellular to periplasm) | Magnesium [extracellular space] ⇌ Magnesium [periplasm] | several | - | WP_008513361.1 or WP_040627641.1 | -
Manganese (Mn+2) transport via diffusion (extracellular to periplasm) | Mn2+ [extracellular space] ⇌ Mn2+ [periplasm] | several | - | WP_008513361.1 or WP_040627641.1 | -
Sodium transport via diffusion (extracellular to periplasm) | Sodium [extracellular space] ⇌ Sodium [periplasm] | several | - | WP_008513361.1 or WP_040627641.1 | -
Ammonia transport via diffusion (extracellular to periplasm) | Ammonium [extracellular space] ⇌ Ammonium [periplasm] | several | - | WP_008513361.1 or WP_040627641.1 (can also be spontaneous) | -
Nickel transport via diffusion (extracellular to periplasm) | Nickel [extracellular space] ⇌ Nickel [periplasm] | several | - | WP_008513361.1 or WP_040627641.1 | -
Nitrite transport via diffusion (extracellular to periplasm) | Nitrite [extracellular space] ⇌ Nitrite [periplasm] | several | - | WP_008513361.1 or WP_040627641.1 | -
Nitrate transport via diffusion (extracellular to periplasm) | Nitrate [extracellular space] ⇌ Nitrate [periplasm] | several | - | WP_008513361.1 or WP_040627641.1 | -
Oxaloacetate transport via diffusion extracellular to periplasm | Oxaloacetate [extracellular space] ⇌ Oxaloacetate [periplasm] | several | 5.3.2.2 | - | -
Orotate transport via diffusion (extracellular to periplasm) | Orotate [extracellular space] ⇌ Orotate [periplasm] | several | - | - | -
L-phenylalanine transport via diffusion (extracellular to periplasm) | L-Phenylalanine [extracellular space] ⇌ L-Phenylalanine [periplasm] | several | - | - | -
Phosphate transport via diffusion (extracellular to periplasm) | Phosphate [extracellular space] ⇌ Phosphate [periplasm] | several | - | WP_008513361.1 or WP_040627641.1 | -
Propionate transport via diffusion | Propionate (n-C3:0) [extracellular space] ⇌ Propionate (n-C3:0) [periplasm] | several | - | WP_008513361.1 or WP_040627641.1 | -
L-proline transport via diffusion (extracellular to periplasm) | L-Proline [extracellular space] ⇌ L-Proline [periplasm] | several | - | - | -
Pyruvate transport via diffusion (extracellular to periplasm) | Pyruvate [extracellular space] ⇌ Pyruvate [periplasm] | several | - | WP_008513361.1 or WP_040627641.1 | -
Raffinose transport transport via diffusion extracellular to periplasm | Raffinose [extracellular space] ⇌ Raffinose [periplasm] | several | - | WP_008509035.1 | -
L-rhamnose transport via diffusion (extracellular to periplasm) | L-Rhamnose [extracellular space] ⇌ L-Rhamnose [periplasm] | several | - | - | -
Sulfite transport via diffusion (extracellular to periplasm) | Sulfite [extracellular space] ⇌ Sulfite [periplasm] | several | - | WP_008513361.1 or WP_040627641.1 | -
Sulfate transport via diffusion (extracellular to periplasm) | Sulfate [extracellular space] ⇌ Sulfate [periplasm] | several | - | WP_008513361.1 or WP_040627641.1 | -
Succinate transport via diffusion (extracellular to periplasm) | Succinate [extracellular space] ⇌ Succinate [periplasm] | several | - | - | -
D-tartrate transport via diffusion (extracellular to periplasm) | D-tartrate [extracellular space] ⇌ D-tartrate [periplasm] | several | - | - | -
Taurine transport via diffusion (extracellular to periplasm) | Taurine [extracellular space] ⇌ Taurine [periplasm] | several | - | WP_008513361.1 or WP_040627641.1 | -
Trehalose transport via diffusion (extracellular to periplasm) | Trehalose [extracellular space] ⇌ Trehalose [periplasm] | several | - | - | -
Thiosulfate transport via diffusion (extracellular to periplasm) | Thiosulfate [extracellular space] ⇌ Thiosulfate [periplasm] | several | - | WP_008513361.1 or WP_040627641.1 | -
L-valine transport via diffusion (extracellular to periplasm) | L-Valine [extracellular space] ⇌ L-Valine [periplasm] | several | - | WP_008513361.1 or WP_040627641.1 | -
D-xylose transport via diffusion (extracellular to periplasm) | D-Xylose [extracellular space] ⇌ D-Xylose [periplasm] | several | - | - | -
Zinc (Zn+2) transport via diffusion (extracellular to periplasm) | Zinc [extracellular space] ⇌ Zinc [periplasm] | several | - | WP_008513361.1 or WP_040627641.1 | -

Subsystem: Transport, Outer Membrane Porin